A KEGG organism pathway
Organism: Methylocella silvestris (Prokaryotes > Bacteria > Alphaproteobacteria > Methylocella)
Derived from the reference map by orthology, which does not show that the pathway is active here.

Interactions and regulation (reference wiring, genes placed by orthology):
- Msil_0001 [dnaA] induces expression of Msil_0833 [gcrA], Msil_0265 [podJ] and Msil_0416 [dnaB].
- Msil_0265 [podJ] binds Msil_0192 [pleC]/Msil_1335 [pleC].
- Msil_0192 [pleC]/Msil_1335 [pleC] activates Msil_0424 [pleD] by phosphorylation.
- Msil_0192 [pleC]/Msil_1335 [pleC] inhibits Msil_0423 [divK] by dephosphorylation.
- Msil_0192 [pleC]/Msil_1335 [pleC] binds Msil_1670 [divJ].
- Msil_0423 [divK] inhibits Msil_3527 [cckA].
- Msil_3527 [cckA] activates Msil_2530 [chpT] by phosphorylation.
- Msil_2530 [chpT] activates Msil_2529 [ctrA] by phosphorylation.
- Msil_2530 [chpT] inhibits Msil_1234 [cpdR] by phosphorylation.
- Msil_2529 [ctrA] induces expression of Msil_0423 [divK], Msil_3493 [ftsQ], Msil_3495 [ftsZ], Msil_3494 [ftsA], Msil_3486 [ftsW], Msil_3487 [murG], Msil_1597 [ccrM], Msil_2687 [flp], Msil_0424 [pleD] and Msil_1010 [rcdA].
- Msil_2529 [ctrA] represses expression of Msil_0265 [podJ].
- Msil_1670 [divJ] activates Msil_0423 [divK] and Msil_0424 [pleD] by phosphorylation.
- Msil_0833 [gcrA] induces expression of Msil_2529 [ctrA], Msil_0265 [podJ] and Msil_0192 [pleC]/Msil_1335 [pleC].
- Msil_0833 [gcrA] represses expression of Msil_0416 [dnaB].
- Msil_2915 [lon]/Msil_3172 [lon] inhibits Msil_1597 [ccrM].
- The complex of Msil_2913 [clpP] + Msil_2914 [clpX] inhibits Msil_2529 [ctrA].
- The complex of Msil_2913 [clpP] + Msil_2914 [clpX] inhibits Msil_1234 [cpdR].

Genes:
- Msil_2915: ATP-dependent protease La [K01338; EC 3.4.21.53]
- Msil_3172: ATP-dependent protease La [K01338; EC 3.4.21.53]
- Msil_2913: Endopeptidase Clp [K01358; EC 3.4.21.92]
- Msil_0001: chromosomal replication initiator protein DnaA [K02313]
- Msil_0416: replicative DNA helicase [K02314; EC 5.6.2.3]
- Msil_0424: response regulator receiver modulated diguanylate cyclase [K02488; EC 2.7.7.65]
- Msil_3487: UDP-N-acetylglucosamine--N-acetylmuramyl-(pentapeptide) pyrophosphoryl-undecaprenol N-acetylglucosamine transferase [K02563; EC 2.4.1.227]
- Msil_2687: Flp/Fap pilin component [K02651]
- Msil_3495: cell division protein FtsZ [K03531]
- Msil_2914: ATP-dependent Clp protease, ATP-binding subunit ClpX [K03544]
- Msil_3486: cell cycle protein [K03588; EC 2.4.99.28]
- Msil_3493: cell division protein FtsQ [K03589]
- Msil_3494: cell division protein FtsA [K03590]
- Msil_0192: multi-sensor signal transduction histidine kinase [K07716; EC 2.7.13.3]
- Msil_1335: integral membrane sensor signal transduction histidine kinase [K07716; EC 2.7.13.3]
- Msil_1670: PAS/PAC sensor signal transduction histidine kinase [K11357; EC 2.7.13.3]
- Msil_0423: response regulator receiver protein [K11443]
- Msil_3836: membrane-associated zinc metalloprotease [K11749; EC 3.4.24.-]
- Msil_1597: DNA methylase N-4/N-6 domain protein [K13581; EC 2.1.1.72]
- Msil_0265: localization factor PodJL [K13582]
- Msil_0833: GcrA cell cycle regulator [K13583]
- Msil_2529: two component transcriptional regulator, winged helix family [K13584]
- Msil_3527: multi-sensor hybrid histidine kinase [K13587; EC 2.7.13.3]
- Msil_2530: conserved hypothetical protein [K13588]
- Msil_1234: response regulator receiver protein [K13589]
- Msil_1010: regulator of CtrA degradation [K13592]

Name of this pathway: Cell cycle - Caulobacter - Methylocella silvestris
KEGG pathway msl04112
Class: Cellular Processes > Cell growth and death
